A KEGG organism pathway
Organism: Streptomyces paludis (Prokaryotes > Bacteria > Actinomycetota > Streptomyces)
Genes are placed on KEGG's reference pathway by orthology. The organism may not use every step.

## Reaction sequence 1
(1) Propanoyl-CoA => (S)-Methylmalonyl-CoA. ATP + Propanoyl-CoA + HCO3- <=> ADP + Orthophosphate + (S)-Methylmalonyl-CoA (R01859, EC 6.4.1.3). Catalysed by acetyl-CoA/propionyl-CoA/long-chain acyl-CoA carboxylase, biotin carboxylase, biotin carboxyl carrier protein: DVK44_22315; propionyl-CoA/long-chain acyl-CoA carboxylase carboxyl transferase subunit: DVK44_22350; acyl-CoA carboxylase epsilon subunit: DVK44_22345.
(2) (S)-Methylmalonyl-CoA <=> (R)-Methylmalonyl-CoA. (R)-Methylmalonyl-CoA <=> (S)-Methylmalonyl-CoA (R02765, EC 5.1.99.1). Catalysed by methylmalonyl-CoA/ethylmalonyl-CoA epimerase: mce (DVK44_24650).
(3) (R)-Methylmalonyl-CoA <=> Succinyl-CoA (R00833, EC 5.4.99.2). Catalysed by methylmalonyl-CoA mutase: DVK44_02350, DVK44_02355.

## Further reactions
- Propanoyl-CoA <=> Propenoyl-CoA. Propanoyl-CoA + Oxygen <=> Propenoyl-CoA + Hydrogen peroxide (R12356, EC 1.3.3.6). Catalysed by acyl-CoA oxidase: DVK44_16925.
- Propenoyl-CoA <=> 3-Hydroxypropionyl-CoA. 3-Hydroxypropionyl-CoA <=> Propenoyl-CoA + H2O (R03045, EC 4.2.1.17). Catalysed by enoyl-CoA hydratase: DVK44_25150; 3-hydroxyacyl-CoA dehydrogenase / enoyl-CoA hydratase / 3-hydroxybutyryl-CoA epimerase: DVK44_30715.
- 3-Oxopropanoate => Acetyl-CoA. 3-Oxopropanoate + CoA + NAD+ <=> Acetyl-CoA + CO2 + NADH + H+ (R00705, EC 1.2.1.18, 1.2.1.27). Catalysed by malonate-semialdehyde dehydrogenase (acetylating) / methylmalonate-semialdehyde dehydrogenase: mmsA (DVK44_09845), mmsA (DVK44_28065).
- 3-Oxopropanoate => Acetyl-CoA. 3-Oxopropanoate + CoA + NADP+ <=> Acetyl-CoA + CO2 + NADPH + H+ (R00706, EC 1.2.1.18). Catalysed by malonate-semialdehyde dehydrogenase (acetylating) / methylmalonate-semialdehyde dehydrogenase: mmsA.
- Propanoyl-CoA <=> Propionyladenylate. Propionyladenylate + CoA <=> AMP + Propanoyl-CoA (R00926, EC 6.2.1.1). Catalysed by acetyl-CoA synthetase: DVK44_32190, acs (DVK44_13970).
- Propionyladenylate <=> Propanoate. ATP + Propanoate <=> Diphosphate + Propionyladenylate (R01354, EC 6.2.1.1). Catalysed by acetyl-CoA synthetase: DVK44_32190, acs.
- Propanoyl phosphate <=> Propanoyl-CoA. Propanoyl-CoA + Orthophosphate <=> Propanoyl phosphate + CoA (R00921, EC 2.3.1.8). Catalysed by phosphate acetyltransferase: DVK44_24805.
- Thiamin diphosphate + 2-Oxobutanoate => 2-(alpha-Hydroxypropyl)thiamine diphosphate. 2-Oxobutanoate + Thiamin diphosphate <=> 2-(alpha-Hydroxypropyl)thiamine diphosphate + CO2 (R10996, EC 1.2.4.4). Catalysed by 2-oxoisovalerate dehydrogenase E1 component subunit alpha: pdhA (DVK44_16095), pdhA (DVK44_16010); 2-oxoisovalerate dehydrogenase E1 component subunit beta: DVK44_16100, DVK44_16015; 2-oxoisovalerate dehydrogenase E1 component: DVK44_31305.
- 2-(alpha-Hydroxypropyl)thiamine diphosphate + Enzyme N6-(lipoyl)lysine <=> Enzyme N6-(S-propyldihydrolipoyl)lysine + Thiamin diphosphate (R10997, EC 1.2.4.4). Catalysed by 2-oxoisovalerate dehydrogenase E1 component subunit alpha: pdhA; 2-oxoisovalerate dehydrogenase E1 component subunit beta: DVK44_16100, DVK44_16015; 2-oxoisovalerate dehydrogenase E1 component: DVK44_31305.
- Enzyme N6-(S-propyldihydrolipoyl)lysine => Enzyme N6-(dihydrolipoyl)lysine + Propanoyl-CoA. Propanoyl-CoA + Enzyme N6-(dihydrolipoyl)lysine <=> CoA + Enzyme N6-(S-propyldihydrolipoyl)lysine (R10998, EC 2.3.1.168). Catalysed by 2-oxoisovalerate dehydrogenase E2 component (dihydrolipoyl transacylase): DVK44_16105, DVK44_16020.
- Enzyme N6-(dihydrolipoyl)lysine => Enzyme N6-(lipoyl)lysine. Enzyme N6-(dihydrolipoyl)lysine + NAD+ <=> Enzyme N6-(lipoyl)lysine + NADH + H+ (R07618, EC 1.8.1.4). Catalysed by dihydrolipoyl dehydrogenase: lpdA (DVK44_33135), lpdA (DVK44_06845).
- Propanoate <=> Propanoyl phosphate. ATP + Propanoate <=> ADP + Propanoyl phosphate (R01353, EC 2.7.2.1). Catalysed by acetate kinase: DVK44_24800.
- beta-Alanine <=> 3-Oxopropanoate. beta-Alanine + 2-Oxoglutarate <=> 3-Oxopropanoate + L-Glutamate (R00908, EC 2.6.1.19). Catalysed by 4-aminobutyrate aminotransferase: DVK44_29335, DVK44_16405; 4-aminobutyrate aminotransferase / (S)-3-amino-2-methylpropionate transaminase / 5-aminovalerate transaminase: gabT (DVK44_26150).
- Acetyl-CoA => Malonyl-CoA. ATP + Acetyl-CoA + HCO3- <=> ADP + Orthophosphate + Malonyl-CoA (R00742, EC 6.4.1.2). Catalysed by acetyl-CoA/propionyl-CoA/long-chain acyl-CoA carboxylase, biotin carboxylase, biotin carboxyl carrier protein: DVK44_22315.
- (S)-Methylmalonate semialdehyde => Propanoyl-CoA. (S)-Methylmalonate semialdehyde + CoA + NAD+ <=> Propanoyl-CoA + CO2 + NADH + H+ (R00935, EC 1.2.1.27). Catalysed by malonate-semialdehyde dehydrogenase (acetylating) / methylmalonate-semialdehyde dehydrogenase: mmsA.
- Succinate <=> Succinyl-CoA. ATP + Succinate + CoA <=> ADP + Orthophosphate + Succinyl-CoA (R00405, EC 6.2.1.5). Catalysed by succinyl-CoA synthetase alpha subunit: DVK44_21495; succinyl-CoA synthetase beta subunit: DVK44_21490.
- Hydroxyacetone => Propane-1,2-diol. Propane-1,2-diol + NAD+ <=> Hydroxyacetone + NADH + H+ (R10717, EC 1.1.1.6). Catalysed by glycerol dehydrogenase: DVK44_29375.
- (S)-Lactaldehyde <=> Methylglyoxal. (S)-Lactaldehyde + NAD+ <=> Methylglyoxal + NADH + H+ (R10715, EC 1.1.1.6). Catalysed by glycerol dehydrogenase: DVK44_29375.

## Compounds on the reference map, across all species
Acetyl-CoA; Succinate; Thiamin diphosphate; Malonyl-CoA; Succinyl-CoA; beta-Alanine; Propanoyl-CoA; 2-Oxobutanoate; Glycerone phosphate; Propanoate; (S)-Lactate; 3-Oxopropanoate; (S)-Lactaldehyde; Propanal; Acrylic acid; Methylglyoxal; Propane-1,2-diol; (S)-Methylmalonyl-CoA; Propynoate; Lactoyl-CoA; Propenoyl-CoA; 3-Hydroxypropanoate; (R)-Methylmalonyl-CoA; Methylmalonate; 2-Methylcitrate; beta-Alanyl-CoA; Propanoyl phosphate; (Z)-But-2-ene-1,2,3-tricarboxylate; (2S,3R)-3-Hydroxybutane-1,2,3-tricarboxylate; Hydroxyacetone; 3-Hydroxypropionyl-CoA; Propane-1-ol; Propionyladenylate; 2-Hydroxybutanoic acid; 3-Oxopropionyl-CoA; (S)-Methylmalonate semialdehyde; Enzyme N6-(lipoyl)lysine; Enzyme N6-(dihydrolipoyl)lysine; 2-(alpha-Hydroxypropyl)thiamine diphosphate; Enzyme N6-(S-propyldihydrolipoyl)lysine; 2-Methyl-trans-aconitate

The pathway described above: Propanoate metabolism - Streptomyces paludis
KEGG pathway spad00640
Class: Metabolism > Carbohydrate metabolism

## Modules complete in this genome
- Propanoyl-CoA metabolism, propanoyl-CoA => succinyl-CoA (M00741)

## Related pathways
- Glycolysis / Gluconeogenesis; Citrate cycle (TCA cycle); Glycine, serine and threonine metabolism; Cysteine and methionine metabolism; Valine, leucine and isoleucine degradation; beta-Alanine metabolism; Pyruvate metabolism; C5-Branched dibasic acid metabolism; Pantothenate and CoA biosynthesis
